Acyl-CoA synthetase pathway

Organism: Cannabis sativa subsp. indica
Source: Plant Reactome R-CSK-1119623

Inferred computationally, by protein orthology, from the curated rice pathway; names of forms and residue numbers follow that pathway's proteins.

Part of: Fatty acid and lipid metabolism

Steps:

Step 1: a fatty acid+coenzyme A+ATP->a fatty acyl CoA+diphosphate+AMP
Inputs: a fatty acid + CoA-SH + ATP
Outputs: FACoA + PPi + AMP
Location: cytosol
Catalyst: PK15929.1, long-chain fatty acid-CoA ligase activity (EC 6.2.1.3)
Where:
  a fatty acid = fatty acid
  CoA-SH = coenzyme A(4-)
  FACoA = fatty acyl-CoA(4-)

Participating genes (1): PK15929.1